Organism: Parasphingopyxis algicola JCM 31719, genome GCF_013378075.1 (Alphaproteobacteria); 7 of 10 orthologous groups of one pathway present.

- AcoB, Pyruvate/2-oxoglutarate/acetoin dehydrogenase complex, dehydrogenase (E1) component, beta subunit (COG0022; EC 1.2.4.1): HFP57_RS03635 (WP_176868522.1, 465 aa), HFP57_RS10550 (WP_176869734.1, 330 aa), HFP57_RS16830 (WP_246263216.1, 349 aa), HFP57_RS18090 (WP_246263680.1, 326 aa), HFP57_RS18110 (WP_246263206.1, 676 aa)
  N(6)-[(R)-lipoyl]-L-lysyl-[protein] + pyruvate + H(+) = N(6)-[(R)-S(8)-acetyldihydrolipoyl]-L-lysyl-[protein] + CO2
- AceF, Pyruvate/2-oxoglutarate dehydrogenase complex, dihydrolipoamide acyltransferase (E2) component (COG0508; EC 2.3.1.12): HFP57_RS03635 (WP_176868522.1, 465 aa), HFP57_RS08800 (WP_176869425.1, 422 aa), HFP57_RS10545 (WP_176869733.1, 76 aa), HFP57_RS13955 (WP_176870356.1, 78 aa), HFP57_RS14970 (WP_176870532.1, 470 aa), HFP57_RS16345 (WP_176870780.1, 78 aa), HFP57_RS16835 (WP_176870879.1, 425 aa)
  N(6)-[(R)-dihydrolipoyl]-L-lysyl-[protein] + acetyl-CoA = N(6)-[(R)-S(8)-acetyldihydrolipoyl]-L-lysyl-[protein] + CoA
- PorA, Pyruvate:ferredoxin oxidoreductase or related 2-oxoacid:ferredoxin oxidoreductase, alpha subunit (COG0674; EC 1.2.7.1): HFP57_RS02615 (WP_176868327.1, 624 aa)
  2 oxidized [2Fe-2S]-[ferredoxin] + pyruvate + CoA = 2 reduced [2Fe-2S]-[ferredoxin] + acetyl-CoA + CO2 + H(+)
- PorB, Pyruvate:ferredoxin oxidoreductase or related 2-oxoacid:ferredoxin oxidoreductase, beta subunit (COG1013; EC 1.2.7.1): HFP57_RS02620 (WP_176868329.1, 346 aa)
  2 oxidized [2Fe-2S]-[ferredoxin] + pyruvate + CoA = 2 reduced [2Fe-2S]-[ferredoxin] + acetyl-CoA + CO2 + H(+)
- PorG, Pyruvate:ferredoxin oxidoreductase or related 2-oxoacid:ferredoxin oxidoreductase, gamma subunit (COG1014; EC 1.2.7.1): HFP57_RS02615 (WP_176868327.1, 624 aa)
  2 oxidized [2Fe-2S]-[ferredoxin] + pyruvate + CoA = 2 reduced [2Fe-2S]-[ferredoxin] + acetyl-CoA + CO2 + H(+)
- AcoA, TPP-dependent pyruvate or acetoin dehydrogenase subunit alpha (COG1071; EC 1.2.4.1): HFP57_RS03640 (WP_176868523.1, 364 aa), HFP57_RS10555 (WP_176869735.1, 326 aa), HFP57_RS16825 (WP_176870877.1, 428 aa), HFP57_RS18110 (WP_246263206.1, 676 aa)
  N(6)-[(R)-lipoyl]-L-lysyl-[protein] + pyruvate + H(+) = N(6)-[(R)-S(8)-acetyldihydrolipoyl]-L-lysyl-[protein] + CO2
- AceE, Pyruvate dehydrogenase complex, dehydrogenase (E1) component (COG2609; EC 1.2.4.1): HFP57_RS01915 (WP_176868181.1, 787 aa), HFP57_RS15975 (WP_176870712.1, 783 aa)
  N(6)-[(R)-lipoyl]-L-lysyl-[protein] + pyruvate + H(+) = N(6)-[(R)-S(8)-acetyldihydrolipoyl]-L-lysyl-[protein] + CO2
Not found in this genome: PorD (COG1144), PflD (COG1882), PDC1 (COG3961)

Pathway or system: Pyruvate oxidation.
